# Protein modification > lipidation > glycophosphatidylinositol (GPI) anchor addition > GPI pre-assembly > mannosyltransferase-I complex

Organism: Citrus clementina
Source: MapMan bin assignment (PLAZA 5.0)

Protein modification > lipidation > glycophosphatidylinositol (GPI) anchor addition > GPI pre-assembly > mannosyltransferase-I complex > alpha-1,4-mannosyltransferase component PIG-M (1):
- LOC18040772 (GPI mannosyltransferase 1)

Protein modification > lipidation > glycophosphatidylinositol (GPI) anchor addition > GPI pre-assembly > mannosyltransferase-I complex > stabilizing component PIG-X (1):
LOC18051907

Identifier: 18.3.4.1.3
Parent bin: Protein modification > lipidation > glycophosphatidylinositol (GPI) anchor addition > GPI pre-assembly
Child terms with annotated genes: Protein modification > lipidation > glycophosphatidylinositol (GPI) anchor addition > GPI pre-assembly > mannosyltransferase-I complex > alpha-1,4-mannosyltransferase component PIG-M (1); Protein modification > lipidation > glycophosphatidylinositol (GPI) anchor addition > GPI pre-assembly > mannosyltransferase-I complex > stabilizing component PIG-X (1)
